Glycerolipid metabolism - Solibacillus silvestris StLB046
KEGG pathway siv00561
Organism: Solibacillus silvestris StLB046 (Prokaryotes > Bacteria > Bacilli > Solibacillus)
Projected from a reference pathway through KEGG orthologs, so not all of it need apply to this organism.
Class: Metabolism > Lipid metabolism

## Reactions
1-Acyl-sn-glycerol 3-phosphate => Phosphatidate. Phosphatidate + CoA <=> 1-Acyl-sn-glycerol 3-phosphate + Acyl-CoA (R02241, EC 2.3.1.51). Catalysed by 1-acyl-sn-glycerol-3-phosphate acyltransferase: yhdO (SSIL_0355).
Glycerol => sn-Glycerol 3-phosphate. ATP + Glycerol <=> ADP + sn-Glycerol 3-phosphate (R00847, EC 2.7.1.30). Catalysed by glycerol kinase: glpK (SSIL_1695), glpK (SSIL_1868).
Acyl phosphate + sn-Glycerol 3-phosphate => 1-Acyl-sn-glycerol 3-phosphate. Acyl phosphate + sn-Glycerol 3-phosphate <=> 1-Acyl-sn-glycerol 3-phosphate + Orthophosphate (R12241, EC 2.3.1.275). Catalysed by acyl phosphate:glycerol-3-phosphate acyltransferase: SSIL_2176, SSIL_3512.
1,2-Diacyl-sn-glycerol => Phosphatidate. ATP + 1,2-Diacyl-sn-glycerol <=> ADP + Phosphatidate (R02240, EC 2.7.1.107). Catalysed by diacylglycerol kinase (ATP): SSIL_0530.
Diglucosyldiacylglycerol => Glycerophosphoglycoglycerolipid. Phosphatidylglycerol + Diglucosyldiacylglycerol <=> 1,2-Diacyl-sn-glycerol + Glycerophosphoglycoglycerolipid (R05081, EC 2.7.8.20). Catalysed by lipoteichoic acid synthase: yqgS (SSIL_1624), SSIL_2634.
alpha-Kojibiosyldiacylglycerol => Glycerophosphoglycoglycerolipid. Phosphatidylglycerol + alpha-Kojibiosyldiacylglycerol <=> 1,2-Diacyl-sn-glycerol + Glycerophosphoglycoglycerolipid (R10849, EC 2.7.8.20). Catalysed by lipoteichoic acid synthase: yqgS, SSIL_2634.
D-Glyceraldehyde <=> D-Glycerate. D-Glyceraldehyde + NAD+ + H2O <=> D-Glycerate + NADH + H+ (R01752, EC 1.2.1.3). Catalysed by aldehyde dehydrogenase (NAD+): SSIL_1761, SSIL_1880, SSIL_2519, SSIL_3201.
D-Glycerate => 2-Phospho-D-glycerate. D-Glycerate + ATP <=> 2-Phospho-D-glycerate + ADP (R08572, EC 2.7.1.165). Catalysed by glycerate 2-kinase: SSIL_0628.
Acyl-[acyl-carrier protein] => Acyl phosphate. Acyl-[acyl-carrier protein] + Orthophosphate <=> Acyl phosphate + Acyl-carrier protein (R12240, EC 2.3.1.274). Catalysed by phosphate acyltransferase: plsX (SSIL_3036).

## Compounds on the reference map, across all species
UDP-glucose; Acyl-CoA; sn-Glycerol 3-phosphate; D-Glucose 1-phosphate; Glycerone phosphate; Glycerol; Fatty acid; Acyl-[acyl-carrier protein]; Glycerone; 3-Phospho-D-glycerate; D-Glycerate; Phosphatidate; Triacylglycerol; D-Glyceraldehyde; 2-Phospho-D-glycerate; 1,2-Diacyl-sn-glycerol; 1-Acyl-sn-glycerol 3-phosphate; 3-Hydroxypropanal; 1-Acylglycerol; Acyl phosphate; Propane-1,3-diol; 1,2-Diacyl-3-beta-D-galactosyl-sn-glycerol; 3-D-Glucosyl-1,2-diacylglycerol; 2-Acyl-3-O-(beta-D-galactosyl)-sn-glycerol; 1,2-Diacyl-3-[3-(alpha-D-N-acetylneuraminyl)-beta-D-galactosyl]-sn-glycerol; 3-beta-D-Galactosyl-sn-glycerol; Digalactosyl-diacylglycerol; Acyl1-monogalactosyl-diacylglycerol; Diglucosyldiacylglycerol; Glycerophosphoglycoglycerolipid; Lipoteichoic acid; 1,2-Diacyl-3-alpha-D-glucosyl-sn-glycerol; alpha-Kojibiosyldiacylglycerol; UDP-6-sulfoquinovose; Sulfoquinovosyldiacylglycerol; Glycerophosphoglycoglycerolipid; Lipoteichoic acid; 1,2-Diacyl-3-O-[beta-D-galactosyl-(1->6)-beta-D-galactosyl]-sn-glycerol

## Related pathways
Glycolysis / Gluconeogenesis; Fatty acid degradation; Glycerophospholipid metabolism
